Organism: Caenorhabditis elegans

Inferred computationally, by protein orthology, from the curated human pathway; names of forms and residue numbers follow that pathway's proteins.

Steps in order:

Step 1: FGFR1b binds to FGF
2 let-756(16-155) [extracellular region] + HS [extracellular region] + 2 FGFR1b (egl-15) [plasma membrane] → FGFR1b homodimer bound to FGF [plasma membrane]
Activators (+): HS [extracellular region]
Where:
  HS = heparan sulfate
  FGFR1b homodimer bound to FGF = complex of 2 let-756(16-155), FGFR1b homodimer, HS
  FGFR1b homodimer = complex of 2 FGFR1b (egl-15)
PMID: 15863029, 12791257, 16045455, 1556106, 16597617, 7917292, 16709412, 24216509
Next: step 2

Step 2: Autocatalytic phosphorylation of FGFR1b
16 ATP [cytosol] + FGFR1b homodimer bound to FGF [plasma membrane] → 16 ADP [cytosol] + Activated FGFR1b homodimer [plasma membrane]
Enzyme or catalyst: FGFR1b homodimer bound to FGF [plasma membrane], protein tyrosine kinase activity (EC 2.7.10.2)
Where:
  Activated FGFR1b homodimer = complex of p-8Y-FGFR1b dimer, 2 let-756(16-155), HS
  p-8Y-FGFR1b dimer = complex of 2 p-8Y-FGFR1b (egl-15)
  p-8Y-FGFR1b (egl-15): with O4'-phospho-L-tyrosine at 463, O4'-phospho-L-tyrosine at 583, O4'-phospho-L-tyrosine at 585, O4'-phospho-L-tyrosine at 653, O4'-phospho-L-tyrosine at 654, O4'-phospho-L-tyrosine at 730, O4'-phospho-L-tyrosine at 766, O4'-phospho-L-tyrosine at 776
PMID: 1656221, 1379698, 8622701, 16507368
Leads on, in another pathway, to: Activated FGFR1 binds PLCG1; Activated FGFR1 binds FRS3; Activated FGFR1 binds FRS2

Genes (2): egl-15, let-756

These steps make up the pathway: FGFR1b ligand binding and activation
Reactome R-CEL-190370; GO: fibroblast growth factor receptor signaling pathway (GO:0008543)

Part of: FGFR1 ligand binding and activation

PMID: 16597617